C-type lectin receptor signaling pathway - Tauraco erythrolophus (red-crested turaco)
KEGG pathway teo04625
Organism: Tauraco erythrolophus (red-crested turaco) (Eukaryotes > Animals > Birds > other Neoaves)
Genes are placed on KEGG's reference pathway by orthology. The organism may not use every step.
Only part of this genome's gene assignments is listed here.
Class: Organismal Systems > Immune system

Interactions and regulation (reference wiring, genes placed by orthology)
- LSP1 indirectly activates HRAS group (HRAS, KRAS, NRAS, MRAS, RRAS2) by phosphorylation.
- HRAS group activates RAF1.
- Calcium cation activates CALML4/CALM1/CALM2.
- CALML4/CALM1/CALM2 activates PPP3CC/PPP3CB/PPP3R1.
- PPP3CC/PPP3CB/PPP3R1 activates NFATC2/NFATC3/104383464 [NFATC1] by dephosphorylation.
- NFATC2/NFATC3/104383464 [NFATC1] induces expression of 104375916 [IL2], IL10 and PTGS2.
- D-Mannose activates 104378678 [CLEC4L_M].
- 104378678 [CLEC4L_M] binds LSP1.
- LSP1 binds ARHGEF12.
- LSP1 indirectly activates SRC.
- ARHGEF12 activates HRAS group and RHOC/RHOA.
- RHOC/RHOA indirectly activates PAK1.
- PAK1 activates RAF1 by phosphorylation.
- RAF1 binds KSR1 and PLK3.
- SRC activates RAF1 by phosphorylation.
- CBLB inhibits SYK by ubiquitination.
- SYK activates PLCG2.
- SYK binds PTPN11/104373420 [PTPN11].
- SYK indirectly activates MAP3K14 by phosphorylation.
- PLCG2 activates D-myo-Inositol 1,4,5-trisphosphate and Diacylglycerol.
- D-myo-Inositol 1,4,5-trisphosphate activates ITPR1/ITPR2/ITPR3.
- MAP3K14 activates CHUK by phosphorylation.
- SYK activates CARD9.
- CARD9 binds BCL10.
- BCL10 binds MALT1/104378076 [MALT1].
- PRKCD activates MAPK1.
- PRKCD activates CARD9 by phosphorylation.
- MAPK1 indirectly activates Hydrogen peroxide/Hydroxyl radical.
- The complex of CARD9 + BCL10 + MALT1/104378076 [MALT1] activates CHUK/IKBKB, MAPK13 group (MAPK13, MAPK12, MAPK14, MAPK11), MAPK9/MAPK10/MAPK8 and MAPK1.
- MAPK1 activates JUN by phosphorylation.
- MAPK9/MAPK10/MAPK8 activates JUN by phosphorylation.
- MAPK13 group activates JUN by phosphorylation.
- CHUK/IKBKB phosphorylates NFKBIA.
- NFKBIA dissociates from NFKB1.
- The complex of CARD9 + BCL10 + MALT1/104378076 [MALT1] activates CASP8, CHUK/IKBKB, MAPK13 group, MAPK9/MAPK10/MAPK8 and MAPK1.
- CHUK/IKBKB phosphorylates NFKBIA.
- NFKBIA dissociates from NFKB1.
- JUN induces expression of IL12A/IL12B.
- NFKB1 induces expression of IL1B, IL6, IL12A/IL12B and IL10.
- L-Fucose activates 104378678 [CLEC4L_M].
- LSP1 binds IKBKE and CYLD.
- IKBKE activates STAT1 by phosphorylation.
- IKBKE inhibits CYLD by phosphorylation.
- MAPKAPK2 activates LSP1 by phosphorylation.
- NFKB1 induces expression of IL6, IL10 and IL12A/IL12B.
- NFKB1 induces expression of IL6 and IL1B.
- STAT1 induces expression of IL17D.
- Mycobacterial trehalose dimycolate activates CLEC4A.
- D-Mannose activates CLEC4A.
- The complex of CARD9 + BCL10 + MALT1/104378076 [MALT1] activates CHUK/IKBKB.
- The complex of CARD9 + BCL10 + MALT1/104378076 [MALT1] indirectly activates PIK3CA group (PIK3CA, PIK3CB, PIK3CD, PIK3R2, PIK3R1, PIK3R3).
- PIK3CA group indirectly activates AKT1/AKT3.
- AKT1/AKT3 activates MDM2 by phosphorylation.
- CHUK/IKBKB phosphorylates NFKBIA.
- NFKBIA dissociates from NFKB1.
- MDM2 binds IRF1.
- NFKB1 induces expression of IL10 and 104383134 [CCL17].
- NFKB1 represses expression of IL6 and IL12A/IL12B.
- The complex of MDM2 + IRF1 represses expression of IL12A/IL12B.
- The complex of CARD9 + BCL10 + MALT1/104378076 [MALT1] activates CHUK/IKBKB.
- NFKB1 induces expression of IL6, IL12A/IL12B and IL1B.
- NFATC2/NFATC3/104383464 [NFATC1] induces expression of IL17D.

Genes
- PIK3CA (104375641): phosphatidylinositol 4,5-bisphosphate 3-kinase catalytic subunit alpha isoform [K00922; EC 2.7.1.153]
- PIK3CB (104376303): phosphatidylinositol 4,5-bisphosphate 3-kinase catalytic subunit beta isoform [K00922; EC 2.7.1.153]
- PIK3CD (104380380): LOW QUALITY PROTEIN: phosphatidylinositol 4,5-bisphosphate 3-kinase catalytic subunit delta isoform [K00922; EC 2.7.1.153]
- CALML4 (104373761): calmodulin-like protein 4 [K02183]
- CALM1 (104378169): LOW QUALITY PROTEIN: calmodulin-A-like [K02183]
- CALM2 (104380321): calmodulin-A-like [K02183]
- NFKB1 (104383994): nuclear factor NF-kappa-B p105 subunit [K02580]
- PIK3R2 (104372178): phosphatidylinositol 3-kinase regulatory subunit beta-like [K02649]
- PIK3R1 (104374535): phosphatidylinositol 3-kinase regulatory subunit alpha isoform X1 [K02649]
- PIK3R3 (104382213): phosphatidylinositol 3-kinase regulatory subunit gamma [K02649]
- HRAS (104373936): GTPase HRas [K02833]
- PPP3CC (104373511): serine/threonine-protein phosphatase 2B catalytic subunit gamma isoform [K04348; EC 3.1.3.16]
- PPP3CB (104376196): serine/threonine-protein phosphatase 2B catalytic subunit beta isoform isoform X1 [K04348; EC 3.1.3.16]
- RAF1 (104377130): RAF proto-oncogene serine/threonine-protein kinase [K04366; EC 2.7.11.1]
- MAPK1 (104379055): LOW QUALITY PROTEIN: mitogen-activated protein kinase 1-like [K04371; EC 2.7.11.24]
- CASP8 (104375427): caspase-8 [K04398; EC 3.4.22.61]
- PAK1 (104383198): serine/threonine-protein kinase PAK 1 [K04409; EC 2.7.11.1]
- MAPK9 (104377774): LOW QUALITY PROTEIN: mitogen-activated protein kinase 9 [K04440; EC 2.7.11.24]
- MAPK10 (104379231): mitogen-activated protein kinase 10-like [K04440; EC 2.7.11.24]
- MAPK8 (104379494): mitogen-activated protein kinase 8 isoform X1 [K04440; EC 2.7.11.24]
- MAPK13 (104371460): mitogen-activated protein kinase 13-like [K04441; EC 2.7.11.24]
- MAPK12 (104377471): mitogen-activated protein kinase 12 [K04441; EC 2.7.11.24]
- MAPK14 (104379224): mitogen-activated protein kinase 14 [K04441; EC 2.7.11.24]
- MAPK11 (104381085): mitogen-activated protein kinase 11-like [K04441; EC 2.7.11.24]
- MAPKAPK2 (104384488): LOW QUALITY PROTEIN: MAP kinase-activated protein kinase 2 [K04443; EC 2.7.11.1]
- 104383464: nuclear factor of activated T-cells, cytoplasmic 1-like [K04446]
- JUN (104371575): LOW QUALITY PROTEIN: transcription factor AP-1-like [K04448]
- AKT1 (104374433): RAC-alpha serine/threonine-protein kinase isoform X1 [K04456; EC 2.7.11.1]
- AKT3 (104380196): RAC-gamma serine/threonine-protein kinase isoform X1 [K04456; EC 2.7.11.1]
- MAP3K14 (104382672): LOW QUALITY PROTEIN: mitogen-activated protein kinase kinase kinase 14 [K04466; EC 2.7.11.25]
- CHUK (104380199): LOW QUALITY PROTEIN: inhibitor of nuclear factor kappa-B kinase subunit alpha [K04467; EC 2.7.11.10]
- RHOC (104377965): rho-related GTP-binding protein RhoC-like [K04513]
- RHOA (104383079): transforming protein RhoA [K04513]
- IL1B (104374678): interleukin 1 beta [K04519]
- NFKBIA (104380131): NF-kappa-B inhibitor alpha [K04734]
- ITPR1 (104377352): inositol 1,4,5-trisphosphate receptor type 1 isoform X1 [K04958]
- ITPR2 (104374801): inositol 1,4,5-triphosphate receptor type 2 [K04959]
- ITPR3 (104378141): inositol 1,4,5-trisphosphate receptor type 3 [K04960]
- IL6 (104371132): interleukin 6 [K05405]
- IL12A (104372701): interleukin 12A [K05406]
- IL12B (104382108): interleukin 12B [K05425]
- 104375916: interleukin 2 [K05429]
- IL10 (104384067): interleukin 10 [K05443]
- IL17D (104375749): interleukin 17D [K05492]
- SRC (104378360): proto-oncogene tyrosine-protein kinase Src [K05704; EC 2.7.10.2]
- SYK (104377102): LOW QUALITY PROTEIN: tyrosine-protein kinase SYK [K05855; EC 2.7.10.2]
- PLCG2 (104381078): LOW QUALITY PROTEIN: 1-phosphatidylinositol 4,5-bisphosphate phosphodiesterase gamma-2 [K05859; EC 3.1.4.11]
- PRKCD (104374033): protein kinase C delta type isoform X1 [K06068; EC 2.7.11.13]
- PPP3R1 (104372255): calcineurin subunit B type 1 [K06268]
- 104378678: hepatic lectin-like [K06563]
- MDM2 (104380288): E3 ubiquitin-protein ligase Mdm2 isoform X1 [K06643; EC 2.3.2.27]
- IKBKB (104374606): inhibitor of nuclear factor kappa-B kinase subunit beta [K07209; EC 2.7.11.10]
- IKBKE (104383190): inhibitor of nuclear factor kappa-B kinase subunit epsilon [K07211; EC 2.7.11.10]
- 104373420: tyrosine-protein phosphatase non-receptor type 11-like [K07293; EC 3.1.3.48]
- PTPN11 (104374791): tyrosine-protein phosphatase non-receptor type 11 [K07293; EC 3.1.3.48]
- BCL10 (104375452): B-cell CLL/lymphoma 10 [K07368]
- MALT1 (104374942): mucosa-associated lymphoid tissue lymphoma translocation protein 1 [K07369; EC 3.4.22.-]
- 104378076: mucosa-associated lymphoid tissue lymphoma translocation protein 1 [K07369; EC 3.4.22.-]
- ARHGEF12 (104381256): rho guanine nucleotide exchange factor 12 [K07532]
- KRAS (104373851): GTPase KRas isoform X1 [K07827]
- NRAS (104381249): GTPase NRas [K07828]
- RRAS2 (104377066): ras-related protein R-Ras2 [K07830]
- MRAS (104375146): Ras-related protein M-Ras [K07831]
- CYLD (104372473): ubiquitin carboxyl-terminal hydrolase CYLD isoform X1 [K08601; EC 3.4.19.12]
- PLK3 (104381638): serine/threonine-protein kinase PLK3 [K08862; EC 2.7.11.21]
- IRF1 (104373776): interferon regulatory factor 1 [K09444]
- CLEC4A (104376428): C-type lectin domain family 4 member E [K10059]
- STAT1 (104381035): signal transducer and activator of transcription 1-alpha/beta [K11220]
- PTGS2 (104380596): prostaglandin G/H synthase 2 isoform X1 [K11987; EC 1.14.99.1]
- CARD9 (104372148): caspase recruitment domain-containing protein 9 [K12794]
- LSP1 (104374933): lymphocyte-specific protein 1 [K14957]
- KSR1 (104371822): kinase suppressor of Ras 1 [K14958]
- NFATC2 (104373066): nuclear factor of activated T-cells, cytoplasmic 2 [K17332]
- NFATC3 (104381879): LOW QUALITY PROTEIN: nuclear factor of activated T-cells, cytoplasmic 3-like [K17333]
- 104383134: C-C motif chemokine 17 [K21083]
- CBLB (104383220): E3 ubiquitin-protein ligase CBL-B-like [K22517; EC 2.3.2.27]
